7,8-dihydroneopterin triphosphate biosynthesis in Noviherbaspirillum sedimenti

Class: Cofactor biosynthesis. Proteins placed by automatic annotation (unreviewed entries).

Sub-pathway: 7,8-dihydroneopterin triphosphate from GTP
Step 1 of 1: GTP cyclohydrolase I (EC 3.5.4.16). Genes: folE2 (D3878_11905, A0A3A3GIT6)
  GTP + H2O = 7,8-dihydroneopterin 3'-triphosphate + formate + H(+) [RHEA:17473]
